Sulfur metabolism - Segniliparus rotundus
KEGG pathway srt00920
Organism: Segniliparus rotundus (Prokaryotes > Bacteria > Actinomycetota > Segniliparus)
Genes are placed on KEGG's reference pathway by orthology. The organism may not use every step.
Class: Metabolism > Energy metabolism

Sulfur is an essential element for life and the metabolism of organic sulfur compounds plays an important role in the global sulfur cycle. Sulfur occurs in various oxidation states ranging from +6 in sulfate to -2 in sulfide (H2S). Sulfate reduction can occur in both an energy consuming assimilatory pathway and an energy producing dissimilatory pathway. The assimilatory pathway, which is found in a wide range of organisms, produces reduced sulfur compounds for the biosynthesis of S-containing amino acids and does not lead to direct excretion of sulfide. In the dissimilatory pathway, which is restricted to obligatory anaerobic bacterial and archaeal lineages, sulfate (or sulfur) is the terminal electron acceptor of the respiratory chain producing large quantities of inorganic sulfide. Both pathways start from the activation of sulfate by reaction with ATP to form adenylyl sulfate (APS). In the assimilatory pathway APS is converted to 3'-phosphoadenylyl sulfate (PAPS) and then reduced to sulfite, and sulfite is further reduced to sulfide by the assimilatory sulfite reductase. In the dissimilatory pathway APS is directly reduced to sulfite, and sulfite is further reduced to sulfide by the dissimilatory sulfite reductase. The capacity for oxidation of sulfur is quite widespread among bacteria and archaea, comprising phototrophs and chemolithoautotrophs. The SOX (sulfur-oxidation) system is a well-known sulfur oxidation pathway and is found in both photosynthetic and non-photosynthetic sulfur-oxidizing bacteria. Green sulfur bacteria and purple sulfur bacteria carry out anoxygenic photosynthesis with reduced sulfur compounds such as sulfide and elemental sulfur, as well as thiosulfate (in some species with the SOX system), as the electron donor for photoautotrophic growth. In some chemolithoautotrophic sulfur oxidizers (such as Thiobacillus denitrificans), it has been suggested that dissimilatory sulfur reduction enzymes operate in the reverse direction, forming a sulfur oxidation pathway from sulfite to APS and then to sulfate.

Assimilatory sulfate reduction, sulfate => H2S (module M00176, complete in this genome)
(1) Sulfate <=> Adenylyl sulfate. ATP + Sulfate <=> Diphosphate + Adenylyl sulfate (R00529, EC 2.7.7.4). Catalysed by bifunctional enzyme CysN/CysC: Srot_2684; sulfate adenylyltransferase subunit 2: Srot_2685.
(2) Adenylyl sulfate => 3'-Phosphoadenylyl sulfate. ATP + Adenylyl sulfate <=> ADP + 3'-Phosphoadenylyl sulfate (R00509, EC 2.7.1.25). Catalysed by bifunctional enzyme CysN/CysC: Srot_2684.
(3) 3'-Phosphoadenylyl sulfate => Sulfite. Thioredoxin + 3'-Phosphoadenylyl sulfate <=> Thioredoxin disulfide + Sulfite + Adenosine 3',5'-bisphosphate (R02021, EC 1.8.4.8). Catalysed by phosphoadenosine phosphosulfate reductase: Srot_1377.
(4) Sulfite <=> Hydrogen sulfide. Hydrogen sulfide + 3 NADP+ + 3 H2O <=> Sulfite + 3 NADPH + 3 H+ (R00858, EC 1.8.1.2). Catalysed by sulfite reductase (NADPH) flavoprotein alpha-component: Srot_2009, Srot_2680. Alternatively: Hydrogen sulfide + 6 Oxidized ferredoxin + 3 H2O <=> Sulfite + 6 Reduced ferredoxin + 6 H+ (R00859, EC 1.8.7.1). Catalysed by sulfite reductase (ferredoxin): Srot_1378.

Cysteine biosynthesis, serine => cysteine (module M00021, complete in this genome)
(1) L-Serine => O-Acetyl-L-serine. L-Serine + Acetyl-CoA <=> O-Acetyl-L-serine + CoA (R00586, EC 2.3.1.30). Catalysed by serine O-acetyltransferase: Srot_0301.
(2) O-Acetyl-L-serine + Hydrogen sulfide => L-Cysteine. O-Acetyl-L-serine + Hydrogen sulfide <=> L-Cysteine + Acetate (R00897, EC 2.5.1.47). Catalysed by cysteine synthase: Srot_0302.

Further reactions
* 3'-Phosphoadenylyl sulfate => Adenylyl sulfate. 3'-Phosphoadenylyl sulfate + H2O <=> Adenylyl sulfate + Orthophosphate (R00508, EC 3.1.3.7). Catalysed by 3'(2'), 5'-bisphosphate nucleotidase: Srot_2637.
* O-Succinyl-L-homoserine + Hydrogen sulfide => Succinate + L-Homocysteine. O-Succinyl-L-homoserine + Hydrogen sulfide <=> L-Homocysteine + Succinate (R01288, EC 2.5.1.48, 2.5.1.-). Catalysed by cystathionine gamma-synthase: Srot_1979; O-succinylhomoserine sulfhydrylase: Srot_1632.
* Hydrogen sulfide => Polysulfide. n Hydrogen sulfide + n Quinone <=> Polysulfide + n Hydroquinone (R10152, EC 1.8.5.4). Catalysed by sulfide:quinone oxidoreductase: Srot_0293.
* Thiosulfate => Sulfite. Thiosulfate + Cyanide ion <=> Sulfite + Thiocyanate (R01931, EC 2.8.1.1). Catalysed by thiosulfate/3-mercaptopyruvate sulfurtransferase: Srot_0520, Srot_3052.
* L-Homoserine => O-Succinyl-L-homoserine. Succinyl-CoA + L-Homoserine <=> CoA + O-Succinyl-L-homoserine (R01777, EC 2.3.1.46). Catalysed by homoserine O-acetyltransferase/O-succinyltransferase: Srot_1888.
* Alkanesulfonate => Sulfite. Alkanesulfonate + Reduced FMN + Oxygen <=> Aldehyde + FMN + Sulfite + H2O (R07210, EC 1.14.14.5). Catalysed by alkanesulfonate monooxygenase: Srot_1508.
* Methanesulfonic acid => Sulfite. Methanesulfonic acid + Reduced FMN + Oxygen <=> FMN + Sulfite + H2O + Formaldehyde (R10206, EC 1.14.14.34, 1.14.14.5). Catalysed by alkanesulfonate monooxygenase: Srot_1508.

Other genes on the map
* Srot_0842: sulfate ABC transporter, periplasmic sulfate-binding protein [K23163]
* Srot_0843: sulfate ABC transporter, inner membrane subunit CysT [K02046]
* Srot_0844: sulfate ABC transporter, inner membrane subunit CysW [K02047]
* Srot_0845: sulfate ABC transporter, ATPase subunit [K02045; EC 7.3.2.3]

Compounds on the reference map, across all species
Acetate; Succinate; 3'-Phosphoadenylyl sulfate; Adenosine 3',5'-bisphosphate; Sulfate; L-Serine; Acetaldehyde; Sulfur; Sulfite; L-Cysteine; L-Homocysteine; Adenylyl sulfate; Taurine; L-Homoserine; Hydrogen sulfide; Thiosulfate; Methanethiol; Dimethyl sulfide; O-Acetyl-L-serine; O-Succinyl-L-homoserine; Trithionate; Tetrathionate; 2-(Methylthio)ethanesulfonate; S,S-Dimethyl-beta-propiothetin; 3-(Methylthio)propanoate; Dimethyl sulfone; Dimethyl sulfoxide; Methanesulfonic acid; Alkanesulfonate; S-Sulfanylglutathione; Polysulfide; 3-(Methylthio)propanoyl-CoA; 3-(Methylthio)acryloyl-CoA; Protein-trisulfide

Modules complete in this genome
* Cysteine biosynthesis, serine => cysteine (M00021)
* Assimilatory sulfate reduction, sulfate => H2S (M00176)

Related pathways
* Glycine, serine and threonine metabolism; Cysteine and methionine metabolism; Methane metabolism
